Organism: Gossypium arboreum
Source: PlantGSEA

Genes (91):
Cotton_A_40848, Cotton_A_04703, Cotton_A_18764, Cotton_A_02290, Cotton_A_06540, Cotton_A_18042, Cotton_A_15617, Cotton_A_00605, Cotton_A_11358, Cotton_A_13769, Cotton_A_23895, Cotton_A_04015, Cotton_A_36943, Cotton_A_34988, Cotton_A_23217, Cotton_A_23287, Cotton_A_03575, Cotton_A_23894, Cotton_A_18505, Cotton_A_14062, Cotton_A_00735, Cotton_A_40548, Cotton_A_28968, Cotton_A_29736, Cotton_A_13633,
Cotton_A_05664, Cotton_A_05665, Cotton_A_30593, Cotton_A_14061, Cotton_A_37293, Cotton_A_08564, Cotton_A_18048, Cotton_A_23289, Cotton_A_21890, Cotton_A_10961, Cotton_A_13303, Cotton_A_17794, Cotton_A_28847, Cotton_A_34989, Cotton_A_18049, Cotton_A_25073, Cotton_A_30741, Cotton_A_23288, Cotton_A_36056, Cotton_A_28070, Cotton_A_37789, Cotton_A_28969, Cotton_A_30742, Cotton_A_06542, Cotton_A_18047,
Cotton_A_09047, Cotton_A_07133, Cotton_A_39462, Cotton_A_37792, Cotton_A_07724, Cotton_A_18045, Cotton_A_21466, Cotton_A_18043, Cotton_A_14063, Cotton_A_36055, Cotton_A_27174, Cotton_A_03186, Cotton_A_22078, Cotton_A_24017, Cotton_A_20702, Cotton_A_34102, Cotton_A_13632, Cotton_A_07374, Cotton_A_20704, Cotton_A_22061, Cotton_A_18506, Cotton_A_18763, Cotton_A_38246, Cotton_A_02389, Cotton_A_18044,
Cotton_A_20700, Cotton_A_39139, Cotton_A_19241, Cotton_A_19905, Cotton_A_03354, Cotton_A_09518, Cotton_A_04843, Cotton_A_18765, Cotton_A_10317, Cotton_A_35784, Cotton_A_20350, Cotton_A_28846, Cotton_A_38911, Cotton_A_18102, Cotton_A_18959, Cotton_A_23583

Gene set: CARBOHYDRATE_ESTERASES_CE8
CE8 Carbohydrate Esterases
